A KEGG organism pathway
Organism: Aphidius gifuensis (Eukaryotes > Animals > Insects > Hymenoptera)
Genes are placed on KEGG's reference pathway by orthology. The organism may not use every step.

Genes
  Egfr (122860326): LOW QUALITY PROTEIN: epidermal growth factor receptor [K04361; EC 2.7.10.1]
  122855047: CD9 antigen-like [K06508]
  Lamp1 (122861025): lysosome-associated membrane glycoprotein 1-like isoform X1 [K06528]
  122847442: venom dipeptidyl peptidase 4-like [K01278; EC 3.4.14.5]
  122847526: venom dipeptidyl peptidase 4-like [K01278; EC 3.4.14.5]
  122847807: venom dipeptidyl peptidase 4-like [K01278; EC 3.4.14.5]
  122848966: venom dipeptidyl peptidase 4-like [K01278; EC 3.4.14.5]
  ome (122860423): venom dipeptidyl peptidase 4 isoform X1 [K01278; EC 3.4.14.5]
  ALiX (122851829): programmed cell death 6-interacting protein [K12200]
  122855106: programmed cell death 6-interacting protein-like [K12200]
  Ist1 (122861179): IST1 homolog isoform X1 [K19476]
  Chmp1 (122851149): charged multivesicular body protein 1b [K12197]
  shrb (122852124): charged multivesicular body protein 4b [K12194]
  122854214: charged multivesicular body protein 7 [K15053]
  Vps4 (122858360): vacuolar protein sorting-associated protein 4 [K12196]
  122849124: CD63 antigen-like [K06497]
  122849125: CD63 antigen-like [K06497]
  122849148: CD63 antigen-like [K06497]
  122849463: uncharacterized protein LOC122849463 [K06497]
  122858746: CD63 antigen-like isoform X1 [K06497]
  122859239: 23 kDa integral membrane protein-like [K06497]
  TSG101 (122858608): tumor susceptibility gene 101 protein [K12183]

This pathway is Virion - Hepatitis viruses - Aphidius gifuensis.
KEGG pathway agif03272
Class: Genetic Information Processing > Information processing in viruses
